D-alanine biosynthesis in Ancylobacter pratisalsi

Class: Amino-acid biosynthesis. Proteins placed by automatic annotation (unreviewed entries).

Sub-pathway: D-alanine from L-alanine
Step 1 of 1: alanine racemase (EC 5.1.1.1). Genes: alr (G3A50_01560, A0A6P1YHU7)
  L-alanine = D-alanine [RHEA:20249]
